Glycosaminoglycan biosynthesis - keratan sulfate - Odocoileus virginianus (white-tailed deer)
KEGG pathway ovr00533
Organism: Odocoileus virginianus (white-tailed deer) (Eukaryotes > Animals > Mammals > Artiodactyla)
Projected from a reference pathway through KEGG orthologs, so not all of it need apply to this organism.
Class: Metabolism > Glycan biosynthesis and metabolism

Genes
  FUT8 (110124381): glycoprotein 6-alpha-L-fucosyltransferase [K00717; EC 2.4.1.68]
  B3GNT2 (110136124): N-acetyllactosaminide beta-1,3-N-acetylglucosaminyltransferase [K00741; EC 2.4.1.149]
  139039514: N-acetyllactosaminide beta-1,3-N-acetylglucosaminyltransferase [K00741; EC 2.4.1.149]
  ST3GAL1 (110148648): beta-galactoside alpha-2,3-sialyltransferase (sialyltransferase 4A) [K00780; EC 2.4.3.2, 2.4.3.4]
  ST3GAL3 (110151365): N-acetyllactosaminide alpha-2,3-sialyltransferase (sialyltransferase 6) [K00781; EC 2.4.3.6]
  CHST1 (110122644): keratan sulfate 6-sulfotransferase 1 [K01022; EC 2.8.2.21]
  ST3GAL2 (110142343): beta-galactoside alpha-2,3-sialyltransferase (sialyltransferase 4B) [K03368; EC 2.4.3.2, 2.4.3.4]
  CHST2 (110133559): carbohydrate 6-sulfotransferase 2 [K04745; EC 2.8.2.-]
  CHST4 (110124389): carbohydrate 6-sulfotransferase 4 [K04746; EC 2.8.2.-]
  B4GALT1 (110140280): beta-1,4-galactosyltransferase 1 [K07966; EC 2.4.1.22, 2.4.1.90, 2.4.1.38, 2.4.1.-]
  B4GALT2 (110151377): beta-1,4-galactosyltransferase 2 [K07967; EC 2.4.1.22, 2.4.1.90, 2.4.1.38, 2.4.1.-]
  B4GALT3 (110146295): beta-1,4-galactosyltransferase 3 [K07968; EC 2.4.1.90, 2.4.1.38, 2.4.1.-]
  B4GALT4 (110136216): beta-1,4-galactosyltransferase 4 [K07969; EC 2.4.1.90, 2.4.1.275, 2.4.1.-]
  CHST6 (110131403): carbohydrate 6-sulfotransferase 6 [K09671; EC 2.8.2.-]
